MapMan bin: Secondary metabolism > terpenoids > terpene biosynthesis > triterpenoid synthase
Species: Magnolia biondii
Database: MapMan bin assignment (PLAZA 5.0)
Identifier: 9.1.4.3
Parent bin: Secondary metabolism > terpenoids > terpene biosynthesis

Genes assigned to this bin (5):
MBI05_g05722_MAGBIO MBI13_g31570_MAGBIO MBI13_g33564_MAGBIO MBI13_g33566_MAGBIO MBI15_g22634_MAGBIO
